Guanine degradation in Enterococcus casseliflavus EC20

Class: Purine metabolism. Proteins placed by automatic annotation (unreviewed entries).

Sub-pathway: xanthine from guanine
Step 1 of 1: guanine deaminase (EC 3.5.4.3). Genes: ECBG_02639 (C9ABW1)
  guanine + H2O + H(+) = xanthine + NH4(+) [RHEA:14665]
